Exopolysaccharide biosynthesis - Planococcus halocryophilus
KEGG pathway phc00543
Organism: Planococcus halocryophilus (Prokaryotes > Bacteria > Bacilli > Planococcus)
Genes are placed on KEGG's reference pathway by orthology. The organism may not use every step.
Class: Metabolism > Glycan biosynthesis and metabolism

Genes:
BBI08_08020: undecaprenyl-phosphate alpha-N-acetylglucosaminyl 1-phosphate transferase [K02851; EC 2.7.8.33, 2.7.8.35]
BBI08_04195: acyltransferase [K19294]
BBI08_13010: serine O-acetyltransferase [K00640; EC 2.3.1.30]
